MapMan bin: Protein modification > targeting peptide maturation > mitochondrion > MPP mitochondrial signal peptidase heterodimer > subunit alpha
Species: Actinidia chinensis
Database: MapMan bin assignment (PLAZA 5.0)
Identifier: 18.11.2.2.1
Parent bin: Protein modification > targeting peptide maturation > mitochondrion > MPP mitochondrial signal peptidase heterodimer

Genes assigned to this bin (2):
- Actinidia39767
- Actinidia17502
